Tricarboxylic acid cycle in Thermus oshimai JL-2

Class: Carbohydrate metabolism. Proteins placed by automatic annotation (unreviewed entries).

Sub-pathway: isocitrate from oxaloacetate
Step 1 of 2: citrate synthase (unknown stereospecificity) (EC 2.3.3.16); citrate (Si)-synthase (EC 2.3.3.1). Genes: Theos_0502 (K7QU03)
  oxaloacetate + acetyl-CoA + H2O = citrate + CoA + H(+) [RHEA:16845]
Step 2 of 2: aconitate hydratase (EC 4.2.1.3); 2-methylisocitrate dehydratase (EC 4.2.1.99). Genes: Theos_1424 (K7QVD4)
  citrate = D-threo-isocitrate [RHEA:10336]
  (2S,3R)-3-hydroxybutane-1,2,3-tricarboxylate = 2-methyl-cis-aconitate + H2O [RHEA:17941]

Sub-pathway: succinate from succinyl-CoA (ligase route)
Step 1 of 1: succinate--CoA ligase (ADP-forming) (EC 6.2.1.5); succinate--CoA ligase (GDP-forming) (EC 6.2.1.4). Genes: sucC (Theos_0766, K7QUE5), sucD (Theos_0765, K7QYS3)
  succinate + ATP + CoA = succinyl-CoA + ADP + phosphate [RHEA:17661]
  GTP + succinate + CoA = succinyl-CoA + GDP + phosphate [RHEA:22120]

Sub-pathway: fumarate from succinate (eukaryal route)
Step 1 of 1: succinate dehydrogenase (EC 1.3.5.1). Genes: Theos_1659 (K7QVQ7)
  a quinone + succinate = fumarate + a quinol [RHEA:40523]

Sub-pathway: (S)-malate from fumarate
Step 1 of 1: fumarate hydratase (EC 4.2.1.2). Genes: fumC (Theos_0784, K7R4M0)
  (S)-malate = fumarate + H2O [RHEA:12460]
